Pathway: Monobactam biosynthesis - Corynebacterium flavescens
KEGG pathway cfc00261
Organism: Corynebacterium flavescens (Prokaryotes > Bacteria > Actinomycetota > Corynebacterium)
The steps and any description are KEGG's general ones. This genome's genes are matched to them by orthology.
Class: Metabolism > Biosynthesis of other secondary metabolites

Monobactams are beta-lactam antibiotics containing a monocyclic beta-lactam nucleus, which is structurally different from penicillin and cephalosporin core structures with another fused ring. This diagram shows biosynthesis of nocardicin A, a naturally occurring monobactam, via the pentapeptide formed by condensation of L-4-hydroxyphenylglycine (L-pHPG), L-arginine and L-serine. Other naturally occurring monobactams are also shown but the biosynthetic pathway is not yet fully characterized. Sulfazecin and other 3-aminomonobactamic acid derivatives are derived from serine or threonine, and tabtoxinine-beta-lactam is a phytotoxin. Aztreonam, a synthetic monobactam originally isolated as SQ 26,180 from Chromobacterium violaceum, is the first clinically used monobactam.

[Reactions]
L-Aspartate => 4-Phospho-L-aspartate. ATP + L-Aspartate <=> ADP + 4-Phospho-L-aspartate (R00480, EC 2.7.2.4). Catalysed by aspartate kinase: CFLV_01295.
Sulfate => Adenylyl sulfate. ATP + Sulfate <=> Diphosphate + Adenylyl sulfate (R00529, EC 2.7.7.4). Catalysed by sulfate adenylyltransferase subunit 1: CFLV_11550; sulfate adenylyltransferase subunit 2: CFLV_11555.
Pyruvate + L-Aspartate 4-semialdehyde => (2S,4S)-4-Hydroxy-2,3,4,5-tetrahydrodipicolinate. L-Aspartate 4-semialdehyde + Pyruvate <=> (2S,4S)-4-Hydroxy-2,3,4,5-tetrahydrodipicolinate + H2O (R10147, EC 4.3.3.7). Catalysed by 4-hydroxy-tetrahydrodipicolinate synthase: CFLV_07490.
(2S,4S)-4-Hydroxy-2,3,4,5-tetrahydrodipicolinate => 2,3,4,5-Tetrahydrodipicolinate. 2,3,4,5-Tetrahydrodipicolinate + NAD+ + H2O <=> (2S,4S)-4-Hydroxy-2,3,4,5-tetrahydrodipicolinate + NADH + H+ (R04198, EC 1.17.1.8). Catalysed by 4-hydroxy-tetrahydrodipicolinate reductase: CFLV_07500.
(2S,4S)-4-Hydroxy-2,3,4,5-tetrahydrodipicolinate => 2,3,4,5-Tetrahydrodipicolinate. 2,3,4,5-Tetrahydrodipicolinate + NADP+ + H2O <=> (2S,4S)-4-Hydroxy-2,3,4,5-tetrahydrodipicolinate + NADPH + H+ (R04199, EC 1.17.1.8). Catalysed by 4-hydroxy-tetrahydrodipicolinate reductase: CFLV_07500.

[Other genes on the map]
CFLV_01300: aspartate-semialdehyde dehydrogenase [K00133; EC 1.2.1.11]

[Compounds on the reference map, across all species]
S-Adenosyl-L-methionine; Pyruvate; L-Aspartate; Sulfate; L-Arginine; L-Serine; L-Tyrosine; L-Threonine; Adenylyl sulfate; L-Aspartate 4-semialdehyde; Isonocardicin A; 3-(4-Hydroxyphenyl)pyruvate; Nocardicin E; Nocardicin A; 4-Phospho-L-aspartate; (S)-4-Hydroxymandelate; 4-Hydroxyphenylglyoxylate; 2,3,4,5-Tetrahydrodipicolinate; N-Acetyl-L-2-amino-6-oxopimelate; L-4-Hydroxyphenylglycine; SQ 26180; Nocardicin C; Isonocardicin C; Nocardicin G; (2S,4S)-4-Hydroxy-2,3,4,5-tetrahydrodipicolinate; C20911; C20912; C20913; C20914; C20915; C20916; Tabtoxin; Tabtoxinine-beta-lactam; Isotabtoxin; Tabtoxinine-delta-lactam; N1-Acetyl-tabtoxinine-beta-lactam; Sulfazecin; MM 42842; 3alpha-Hydroxy-3-aminoacylmonobactamic acid

[Related pathways]
Alanine, aspartate and glutamate metabolism; Glycine, serine and threonine metabolism; Lysine biosynthesis; Phenylalanine, tyrosine and tryptophan biosynthesis
